A KEGG organism pathway
Organism: Alistipes shahii (Prokaryotes > Bacteria > Bacteroidota > Alistipes)
The steps and any description are KEGG's general ones. This genome's genes are matched to them by orthology.

Genes
- AL1_05620: Long-chain acyl-CoA synthetases (AMP-forming) [K01897; EC 6.2.1.3]
- AL1_12410: Long-chain acyl-CoA synthetases (AMP-forming) [K01897; EC 6.2.1.3]
- AL1_25660: Long-chain acyl-CoA synthetases (AMP-forming) [K01897; EC 6.2.1.3]
- AL1_12360: Catalase [K03781; EC 1.11.1.6]
- AL1_11940: Superoxide dismutase [K04564; EC 1.15.1.1]
- AL1_23370: Superoxide dismutase [K04564; EC 1.15.1.1]

Name of this pathway: Peroxisome - Alistipes shahii
KEGG pathway ash04146
Class: Cellular Processes > Transport and catabolism

Peroxisomes are essential organelles that play a key role in redox signalling and lipid homeostasis. They contribute to many crucial metabolic processes such as fatty acid oxidation, biosynthesis of ether lipids and free radical detoxification. The biogenesis of peroxisomes starts with the early peroxins PEX3, PEX16 and PEX19 and proceeds via several steps. The import of membrane proteins into peroxisomes needs PEX19 for recognition, targeting and insertion via docking at PEX3. Matrix proteins in the cytosol are recognized by peroxisomal targeting signals (PTS) and transported to the docking complex at the peroxisomal membrane. Peroxisomes' deficiencies lead to severe and often fatal inherited peroxisomal disorders (PD). PDs are usually classified in two groups. The first group is disorders of peroxisome biogenesis which include Zellweger syndrome, and the second group is single peroxisomal enzyme deficiencies.
